L-histidine biosynthesis in Phoenix dactylifera

Class: Amino-acid biosynthesis. Proteins placed by automatic annotation (unreviewed entries).

Sub-pathway: L-histidine from 5-phospho-alpha-D-ribose 1-diphosphate
Step 1 of 9: ATP phosphoribosyltransferase (EC 2.4.2.17). Genes: LOC103702806 (A0A8B7BR20), LOC103722185 (A0A8B7D0V7)
  1-(5-phospho-beta-D-ribosyl)-ATP + diphosphate = 5-phospho-alpha-D-ribose 1-diphosphate + ATP [RHEA:18473]
Step 3 of 9: phosphoribosyl-AMP cyclohydrolase (EC 3.5.4.19); phosphoribosyl-ATP diphosphatase (EC 3.6.1.31). Genes: LOC103712378 (A0A8B7CDP4)
  1-(5-phospho-beta-D-ribosyl)-5'-AMP + H2O = 1-(5-phospho-beta-D-ribosyl)-5-[(5-phospho-beta-D-ribosylamino)methylideneamino]imidazole-4-carboxamide [RHEA:20049]
  1-(5-phospho-beta-D-ribosyl)-ATP + H2O = 1-(5-phospho-beta-D-ribosyl)-5'-AMP + diphosphate + H(+) [RHEA:22828]
Step 4 of 9: 1-(5-phosphoribosyl)-5-[(5-phosphoribosylamino)methylideneamino]imidazole-4-carboxamide isomerase (EC 5.3.1.16). Genes: LOC103701667 (A0A8B7BNC2), LOC103697718 (A0A8B9A1N0)
  1-(5-phospho-beta-D-ribosyl)-5-[(5-phospho-beta-D-ribosylamino)methylideneamino]imidazole-4-carboxamide = 5-[(5-phospho-1-deoxy-D-ribulos-1-ylimino)methylamino]-1-(5-phospho-beta-D-ribosyl)imidazole-4-carboxamide [RHEA:15469]
Step 5 of 9: imidazole glycerol-phosphate synthase (EC 4.3.2.10); glutaminase (EC 3.5.1.2). Genes: LOC103715056 (A0A8B7MVK7)
  5-[(5-phospho-1-deoxy-D-ribulos-1-ylimino)methylamino]-1-(5-phospho-beta-D-ribosyl)imidazole-4-carboxamide + L-glutamine = D-erythro-1-(imidazol-4-yl)glycerol 3-phosphate + 5-amino-1-(5-phospho-beta-D-ribosyl)imidazole-4-carboxamide + L-glutamate + H(+) [RHEA:24793]
  L-glutamine + H2O = L-glutamate + NH4(+) [RHEA:15889]
Step 6 of 9: imidazoleglycerol-phosphate dehydratase (EC 4.2.1.19). Genes: LOC103715947 (A0A8B7CLY1)
  D-erythro-1-(imidazol-4-yl)glycerol 3-phosphate = 3-(imidazol-4-yl)-2-oxopropyl phosphate + H2O [RHEA:11040]
Step 8 of 9: histidinol-phosphatase (EC 3.1.3.15). Genes: LOC103711558 (A0A8B7CC50)
  L-histidinol phosphate + H2O = L-histidinol + phosphate [RHEA:14465]
Step 9 of 9: histidinol dehydrogenase (EC 1.1.1.23). Genes: LOC103710491 (A0A8B9AMB2)
  L-histidinol + 2 NAD(+) + H2O = L-histidine + 2 NADH + 3 H(+) [RHEA:20641]
